L-isoleucine biosynthesis in Roseobacter cerasinus

Class: Amino-acid biosynthesis. Proteins placed by automatic annotation (unreviewed entries).

Sub-pathway: 2-oxobutanoate from L-threonine
Step 1 of 1: threonine ammonia-lyase (EC 4.3.1.19). Genes: ilvA (So717_10920, A0A640VMR6)
  L-threonine = 2-oxobutanoate + NH4(+) [RHEA:22108]

Sub-pathway: 2-oxobutanoate from pyruvate
Step 1 of 3: (R)-citramalate synthase (EC 2.3.3.21). Genes: So717_34470 (A0A640VVS1)
  pyruvate + acetyl-CoA + H2O = (3R)-citramalate + CoA + H(+) [RHEA:19045]

Sub-pathway: L-isoleucine from 2-oxobutanoate
Step 1 of 4: acetolactate synthase (EC 2.2.1.6). Genes: So717_20420 (A0A640VQJ6), ilvH (So717_20440, A0A640VT80)
  2 pyruvate + H(+) = (2S)-2-acetolactate + CO2 [RHEA:25249]
Step 2 of 4: ketol-acid reductoisomerase (NADP(+)) (EC 1.1.1.86); ketol-acid reductoisomerase [NAD(P)(+)] (EC 1.1.1.383). Genes: ilvC (So717_04790, A0A640VR97)
  (2R)-2,3-dihydroxy-3-methylbutanoate + NADP(+) = (2S)-2-acetolactate + NADPH + H(+) [RHEA:22068]
  (2R,3R)-2,3-dihydroxy-3-methylpentanoate + NADP(+) = (S)-2-ethyl-2-hydroxy-3-oxobutanoate + NADPH + H(+) [RHEA:13493]
Step 3 of 4: dihydroxy-acid dehydratase (EC 4.2.1.9). Genes: ilvD (So717_09990, A0A640VSQ4)
  (2R,3R)-2,3-dihydroxy-3-methylpentanoate = (S)-3-methyl-2-oxopentanoate + H2O [RHEA:27694]
  (2R)-2,3-dihydroxy-3-methylbutanoate = 3-methyl-2-oxobutanoate + H2O [RHEA:24809]
Step 4 of 4: branched-chain-amino-acid transaminase (EC 2.6.1.42). Genes: ilvE1 (So717_13870, A0A640VPU1)
  L-valine + 2-oxoglutarate = 3-methyl-2-oxobutanoate + L-glutamate [RHEA:24813]
  L-leucine + 2-oxoglutarate = 4-methyl-2-oxopentanoate + L-glutamate [RHEA:18321]
  L-isoleucine + 2-oxoglutarate = (S)-3-methyl-2-oxopentanoate + L-glutamate [RHEA:24801]
